# External stimuli response > toxic compounds > arsenic > arsenate reductase (HAC)

Organism: Vaccinium macrocarpon
Source: MapMan bin assignment (PLAZA 5.0)

Genes assigned to this bin (2):
- vmacro20501
- vmacro22142

Identifier: 26.7.2.2
Parent bin: External stimuli response > toxic compounds > arsenic
